C21-steroid hormone metabolism in Zapornia atra

Class: Lipid metabolism. Proteins placed by automatic annotation (unreviewed entries).

Member: cholesterol monooxygenase (side-chain-cleaving) (EC 1.14.15.6). Genes: Cyp11a1 (ZAPATR_R05748, A0A7L3F2H3)
  6 reduced [adrenodoxin] + cholesterol + 3 O2 + 6 H(+) = 4-methylpentanal + pregnenolone + 6 oxidized [adrenodoxin] + 4 H2O [RHEA:35739]
